Gluconeogenesis in Halogranum gelatinilyticum

Class: Carbohydrate biosynthesis. Proteins placed by automatic annotation (unreviewed entries).

Member: pyruvate, water dikinase (EC 2.7.9.2). Genes: SAMN04487949_0809 (A0A1G9QFK6)
  pyruvate + ATP + H2O = phosphoenolpyruvate + AMP + phosphate + 2 H(+) [RHEA:11364]
Member: glucose-6-phosphate isomerase (EC 5.3.1.9). Genes: pgi (SAMN04487949_3037, A0A1G9XKY2)
  alpha-D-glucose 6-phosphate = beta-D-fructose 6-phosphate [RHEA:11816]
Member: triose-phosphate isomerase (EC 5.3.1.1). Genes: tpiA (SAMN04487949_3789, A0A1H0A057)
  D-glyceraldehyde 3-phosphate = dihydroxyacetone phosphate [RHEA:18585]
